Pathway: Pentose and glucuronate interconversions - Desulforamulus reducens
KEGG pathway drm00040
Organism: Desulforamulus reducens (Prokaryotes > Bacteria > Clostridia > Desulforamulus)
Genes are placed on KEGG's reference pathway by orthology. The organism may not use every step.
Class: Metabolism > Carbohydrate metabolism

[Reactions]
- UDP-glucose <=> UDP-glucuronate. UDP-glucose + H2O + 2 NAD+ <=> UDP-glucuronate + 2 NADH + 2 H+ (R00286, EC 1.1.1.22). Catalysed by UDPglucose 6-dehydrogenase: Dred_3027.
- Xylitol <=> D-Xylulose. Xylitol + NAD+ <=> D-Xylulose + NADH + H+ (R01896, EC 1.1.1.14). Catalysed by L-iditol 2-dehydrogenase: Dred_3256.
- D-Glucose 1-phosphate => UDP-glucose. UTP + D-Glucose 1-phosphate <=> Diphosphate + UDP-glucose (R00289, EC 2.7.7.9). Catalysed by UTP--glucose-1-phosphate uridylyltransferase: Dred_3101.
- D-Ribulose 5-phosphate <=> D-Xylulose 5-phosphate (R01529, EC 5.1.3.1). Catalysed by ribulose-phosphate 3-epimerase: Dred_1716.
- D-Ribulose 1-phosphate <=> Glycerone phosphate + Glycolaldehyde (R12696, EC 4.1.2.17). Catalysed by L-fuculose-phosphate aldolase: Dred_2062.
